Pyridoxal 5'-phosphate biosynthesis in Melanomma pulvis-pyrius CBS 109.77

Class: Cofactor biosynthesis. Proteins placed by automatic annotation (unreviewed entries).

Member: pyridoxal 5'-phosphate synthase (glutamine hydrolyzing) (EC 4.3.3.6). Genes: K505DRAFT_328824 (A0A6A6WXY0)
  aldehydo-D-ribose 5-phosphate + D-glyceraldehyde 3-phosphate + L-glutamine = pyridoxal 5'-phosphate + L-glutamate + phosphate + 3 H2O + H(+) [RHEA:31507]
